EMBL GEMs Terracidiphilus gabretensis S55: Energy Metabolism
Organism: Terracidiphilus gabretensis S55
5 reactions and 5 genes.
The model file names no subsystems; reactions are grouped by the subsystem or pathway that their identifiers have in BiGG, VMH, KEGG or MetaCyc, so a group may be only a fragment of its pathway.

- 2 Fe3+ [extracellular space] + Ubiquinol [cytosol] => 2 Fe2+ [extracellular space] + 2 H+ [extracellular space] + Ubiquinone [cytosol]. Quinon:iron(III) oxidoreductase, no gene assigned.
- 2 Flavodoxin reduced + H+ + Nicotinamide adenine dinucleotide - reduced + 2 Nicotinamide adenine dinucleotide phosphate <=> 2 Flavodoxin semi oxidized + Nicotinamide adenine dinucleotide + 2 Nicotinamide adenine dinucleotide phosphate - reduced in the cytosol. Flavodoxin : nadp reductase, no gene assigned.
- 3 H+ [cytosol] + Nicotinamide adenine dinucleotide - reduced [cytosol] + Ubiquinone [cytosol] => Nicotinamide adenine dinucleotide [cytosol] + 2 H+ [extracellular space] + Ubiquinol [cytosol]. NADH dehydrogenase, encoded by WP_058185685.1.
- 4 H+ [cytosol] + 0.5 O2 [cytosol] + 2 Ferrocytochrome C [cytosol] => H2O [cytosol] + 2 H+ [periplasm] + 2 Ferricytochrome c [cytosol]. Cytochrome-c oxidase (2 protons translocated) periplasm (EC 1.9.3.1), encoded by WP_058188125.1 and WP_058188126.1 and WP_058188128.1 and WP_082662079.1.
- H+ [cytosol] + Menaquinol 8 [cytosol] + 2 Ferricytochrome c [cytosol] => Menaquinone 8 [cytosol] + 3 H+ [periplasm] + 2 Ferrocytochrome C [cytosol]. Menaquinone cytochrome oxidoreductase (periplasmic) 3 proton translocated / 2e-, no gene assigned.

Genes: WP_058188125.1, WP_058188126.1, WP_058188128.1, WP_082662079.1, WP_058185685.1